L-cysteine biosynthesis in Hondaea fermentalgiana

Class: Amino-acid biosynthesis. Proteins placed by automatic annotation (unreviewed entries).

Sub-pathway: L-cysteine from L-homocysteine and L-serine
Step 1 of 2: cystathionine beta-synthase (EC 4.2.1.22). Genes: FCC1311_111322 (A0A2R5GX56)
  L-homocysteine + L-serine = L,L-cystathionine + H2O [RHEA:10112]
